Glycine biosynthesis in Actinoplanes regularis

Class: Amino-acid biosynthesis. Proteins placed by automatic annotation (unreviewed entries).

Sub-pathway: glycine from L-serine
Step 1 of 1: glycine hydroxymethyltransferase (EC 2.1.2.1). Genes: glyA (SAMN06264365_101651, A0A238V4I8), glyA (SAMN06264365_1036, A0A238X2E9)
  (6R)-5,10-methylene-5,6,7,8-tetrahydrofolate + glycine + H2O = (6S)-5,6,7,8-tetrahydrofolate + L-serine [RHEA:15481]
